Organism: Cecembia lonarensis LW9. Proteins placed by automatic annotation (unreviewed entries).

Member: D-alanine--D-alanine ligase (EC 6.3.2.4). Genes: ddlB (B879_03856, K1LTR6)
  2 D-alanine + ATP = D-alanyl-D-alanine + ADP + phosphate + H(+) [RHEA:11224]
Member: UDP-N-acetylmuramate dehydrogenase (EC 1.3.1.98). Genes: murB_1 (B879_02513, K1L274), murB_2 (B879_03060, K1LW17)
  UDP-N-acetyl-alpha-D-muramate + NADP(+) = UDP-N-acetyl-3-O-(1-carboxyvinyl)-alpha-D-glucosamine + NADPH + H(+) [RHEA:12248]
Member: UDP-N-acetylmuramoyl-L-alanine--D-glutamate ligase (EC 6.3.2.9). Genes: murD (B879_00360, K1M496)
  UDP-N-acetyl-alpha-D-muramoyl-L-alanine + D-glutamate + ATP = UDP-N-acetyl-alpha-D-muramoyl-L-alanyl-D-glutamate + ADP + phosphate + H(+) [RHEA:16429]
Member: UDP-N-acetylglucosamine 1-carboxyvinyltransferase (EC 2.5.1.7). Genes: murA_1 (B879_01332, K1L0V5)
  phosphoenolpyruvate + UDP-N-acetyl-alpha-D-glucosamine = UDP-N-acetyl-3-O-(1-carboxyvinyl)-alpha-D-glucosamine + phosphate [RHEA:18681]
Member: UDP-N-acetylmuramate--L-alanine ligase (EC 6.3.2.8). Genes: murC (B879_00357, K1L8R5)
  UDP-N-acetyl-alpha-D-muramate + L-alanine + ATP = UDP-N-acetyl-alpha-D-muramoyl-L-alanine + ADP + phosphate + H(+) [RHEA:23372]
Member: UDP-N-acetylmuramoyl-L-alanyl-D-glutamate--2,6-diaminopimelate ligase (EC 6.3.2.13). Genes: murE (B879_00362, K1L8S3)
  UDP-N-acetyl-alpha-D-muramoyl-L-alanyl-D-glutamate + meso-2,6-diaminopimelate + ATP = UDP-N-acetyl-alpha-D-muramoyl-L-alanyl-gamma-D-glutamyl-meso-2,6-diaminopimelate + ADP + phosphate + H(+) [RHEA:23676]
Member: peptidoglycan glycosyltransferase (EC 2.4.99.28). Genes: pbpD (B879_01887, K1KZ78)
  [GlcNAc-(1->4)-Mur2Ac(oyl-L-Ala-gamma-D-Glu-L-Lys-D-Ala-D-Ala)](n)-di-trans,octa-cis-undecaprenyl diphosphate + beta-D-GlcNAc-(1->4)-Mur2Ac(oyl-L-Ala-gamma-D-Glu-L-Lys-D-Ala-D-Ala)-di-trans,octa-cis-undecaprenyl diphosphate = [GlcNAc-(1->4)-Mur2Ac(oyl-L-Ala-gamma-D-Glu-L-Lys-D-Ala-D-Ala)](n+1)-di-trans,octa-cis-undecaprenyl diphosphate + di-trans,octa-cis-undecaprenyl diphosphate + H(+) [RHEA:23708]
Member: UDP-N-acetylmuramoyl-tripeptide--D-alanyl-D-alanine ligase (EC 6.3.2.10). Genes: murF (B879_00749, K1LEC8)
  D-alanyl-D-alanine + UDP-N-acetyl-alpha-D-muramoyl-L-alanyl-gamma-D-glutamyl-meso-2,6-diaminopimelate + ATP = UDP-N-acetyl-alpha-D-muramoyl-L-alanyl-gamma-D-glutamyl-meso-2,6-diaminopimeloyl-D-alanyl-D-alanine + ADP + phosphate + H(+) [RHEA:28374]
Member: phospho-N-acetylmuramoyl-pentapeptide-transferase (EC 2.7.8.13). Genes: mraY (B879_00361, K1L3P4)
  UDP-N-acetyl-alpha-D-muramoyl-L-alanyl-gamma-D-glutamyl-meso-2,6-diaminopimeloyl-D-alanyl-D-alanine + di-trans,octa-cis-undecaprenyl phosphate = di-trans,octa-cis-undecaprenyl diphospho-N-acetyl-alpha-D-muramoyl-L-alanyl-D-glutamyl-meso-2,6-diaminopimeloyl-D-alanyl-D-alanine + UMP [RHEA:28386]
Member: undecaprenyldiphospho-muramoylpentapeptide beta-N-acetylglucosaminyltransferase (EC 2.4.1.227). Genes: murG (B879_00358, K1LFU4)
  di-trans,octa-cis-undecaprenyl diphospho-N-acetyl-alpha-D-muramoyl-L-alanyl-D-glutamyl-meso-2,6-diaminopimeloyl-D-alanyl-D-alanine + UDP-N-acetyl-alpha-D-glucosamine = di-trans,octa-cis-undecaprenyl diphospho-[N-acetyl-alpha-D-glucosaminyl-(1->4)]-N-acetyl-alpha-D-muramoyl-L-alanyl-D-glutamyl-meso-2,6-diaminopimeloyl-D-alanyl-D-alanine + UDP + H(+) [RHEA:31227]
Other members. Genes: B879_02587 (K1L9G0)

Pathway: peptidoglycan biosynthesis (cell wall biogenesis) in Cecembia lonarensis LW9.
